3-deoxy-D-manno-octulosonate biosynthesis in Candidimonas nitroreducens

Class: Carbohydrate biosynthesis. Proteins placed by automatic annotation (unreviewed entries).

Sub-pathway: 3-deoxy-D-manno-octulosonate from D-ribulose 5-phosphate
Step 2 of 3: 3-deoxy-8-phosphooctulonate synthase (EC 2.5.1.55). Genes: kdsA (CEY11_15895, A0A225M7T8)
  D-arabinose 5-phosphate + phosphoenolpyruvate + H2O = 3-deoxy-alpha-D-manno-2-octulosonate-8-phosphate + phosphate [RHEA:14053]
